Autophagy - animal - Phyllostomus hastatus (greater spear-nosed bat)
KEGG pathway phas04140
Organism: Phyllostomus hastatus (greater spear-nosed bat) (Eukaryotes > Animals > Mammals > Chiroptera)
The steps and any description are KEGG's general ones. This genome's genes are matched to them by orthology.
Class: Cellular Processes > Transport and catabolism

Interactions and regulation (reference wiring, genes placed by orthology):
- Key: -> activation, -| inhibition, => induced expression, =| repressed expression, --- binding, -+- dissociation, ..> indirect effect, -/- lost interaction, ... state change.
- the complex of IGF1R + INS -> IRS1/IRS2/IRS4
- the complex of IGF1R + INS -> HRAS group (HRAS, KRAS, NRAS, MRAS, RRAS, RRAS2) (indirect effect)
- IRS1/IRS2/IRS4 -> PIK3CA group (PIK3CA, PIK3CB, PIK3CD, PIK3R1, PIK3R2, 123832298 [PIK3R1_2_3])
- PIK3CA group -> Phosphatidylinositol-3,4,5-trisphosphate (phosphorylation)
- Phosphatidylinositol-3,4,5-trisphosphate -> PDPK1
- PDPK1 -> AKT1/AKT2/AKT3 (phosphorylation)
- AKT1/AKT2/AKT3 -| the complex of TSC2 + TSC1 (phosphorylation)
- the complex of TSC2 + TSC1 -| RHEB
- RHEB -> the complex of RPTOR + DEPTOR + MTOR + AKT1S1 + MLST8
- the complex of RPTOR + DEPTOR + MTOR + AKT1S1 + MLST8 -> SHLD1/IGBP1/123805604 [IGBP1]; RPS6KB1/RPS6KB2
- the complex of RPTOR + DEPTOR + MTOR + AKT1S1 + MLST8 -| ULK1/ULK2; ATG13 (phosphorylation)
- RPS6KB1/RPS6KB2 -| IRS1/IRS2/IRS4 (indirect effect)
- SHLD1/IGBP1/123805604 [IGBP1] -> PPP2CB/PPP2CA
- PPP2CB/PPP2CA -| ULK1/ULK2 (dephosphorylation)
- ULK1/ULK2 -> ATG2B/ATG2A; RB1CC1; ATG13; BECN1/BECN2; AMBRA1; SMCR8 (phosphorylation)
- ULK1/ULK2 -> ATG14
- ULK1/ULK2 --- ATG101
- ATG13 -> ATG9B/ATG9A; ATG14; VMP1
- ATG13 --- RB1CC1; ATG101
- RB1CC1 -> ATG16L1/ATG16L2
- VMP1 -> BECN1/BECN2
- BECN1/BECN2 -> NRBF2; PIK3C3
- NRBF2 -> PIK3C3
- PIK3C3 -> 1-Phosphatidyl-D-myo-inositol (phosphorylation)
- ATG14 -> NRBF2
- ATG14 --- BECN1/BECN2
- ATG2B/ATG2A --- WIPI2 group (WIPI2, WIPI1, WDR45B, WDR45)
- WIPI2 group -> ATG16L1/ATG16L2
- AMBRA1 -> BECN1/BECN2 (phosphorylation)
- AMBRA1 -> TRAF6
- TRAF6 -> ULK1/ULK2 (ubiquitination)
- HRAS group -> PDPK1 (indirect effect)
- HRAS group -> RAF1
- RAF1 -> MAP2K1/MAP2K2 (phosphorylation)
- MAP2K1/MAP2K2 -> MAPK1/MAPK3 (phosphorylation)
- MAPK1/MAPK3 -> the complex of TSC2 + TSC1 (phosphorylation)
- PTEN -| Phosphatidylinositol-3,4,5-trisphosphate (dephosphorylation)
- DEPTOR -| MTOR
- the complex of TBK1 + TANK -> SMCR8 (phosphorylation)
- the complex of C9orf72 + WDR41 + SMCR8 -> RAB8A/RAB39B
- RAB8A/RAB39B --- GDP
- RAB8A/RAB39B --- GTP
- RAB8A/RAB39B -> SQSTM1
- RAB1A -> C9orf72
- C9orf72 --- ULK1/ULK2; ATG13; RB1CC1
- HIF1A -> DDIT4; BNIP3 (indirect effect)
- BNIP3 -| RHEB; the complex of BCL2 + BCL2L1
- the complex of BCL2 + BCL2L1 -| BECN1/BECN2
- DDIT4 -> the complex of TSC2 + TSC1
- PRKCD -> MAPK10/MAPK9/MAPK8
- MAPK10/MAPK9/MAPK8 -| the complex of BCL2 + BCL2L1 (phosphorylation)
- the complex of RRAGB/RRAGA/123814082 [RRAGA_B] + RRAGD/RRAGC -> the complex of RPTOR + DEPTOR + MTOR + AKT1S1 + MLST8
- MLST8 --- MTOR
- STK11 -> PRKAA1/PRKAA2 (phosphorylation)
- PRKAA1/PRKAA2 -> the complex of TSC2 + TSC1 (phosphorylation)
- PRKAA1/PRKAA2 -| RPTOR (phosphorylation)
- RPTOR --- MTOR
- CAMKK2 -> PRKAA1/PRKAA2 (phosphorylation)
- MAP3K7 -> PRKAA1/PRKAA2 (phosphorylation)
- PRKACB/PRKACA -| PRKAA1/PRKAA2; ULK1/ULK2; ATG13; GABARAPL2 group (GABARAPL2, GABARAP, GABARAPL1, MAP1LC3C, MAP1LC3B, MAP1LC3A) (phosphorylation)
- PRKACB/PRKACA -> AKT1S1 (phosphorylation)
- AKT1S1 -| MTOR; RPTOR
- ITPR1 -| BECN1/BECN2
- TP53INP2 -> VMP1; GABARAPL2 group
- STX17 -> ATG14
- SUPT20H group (SUPT20H, SUPT20HL2, 123829883 [SUPT20H], 123829942 [SUPT20H]) -> ATG9B/ATG9A
- SH3GLB1 -> UVRAG; ATG9B/ATG9A
- UVRAG -| ATG14 (indirect effect)
- UVRAG -> RUBCN; BECN1/BECN2
- RUBCN -| PIK3C3 (indirect effect)
- ERN1 -> MAPK10/MAPK9/MAPK8 (indirect effect)
- EIF2AK3 phosphorylates EIF2S1
- EIF2AK4 phosphorylates EIF2S1
- DAPK2/DAPK3/DAPK1 -> BECN1/BECN2 (phosphorylation)
- BAD -| the complex of BCL2 + BCL2L1
- HMGB1 -> BECN1/BECN2
- PIK3R4 -> PIK3C3
- MTMR3/MTMR4 -| 1-Phosphatidyl-1D-myo-inositol 3-phosphate (dephosphorylation)
- 1-Phosphatidyl-1D-myo-inositol 3-phosphate -> WIPI2 group; ZFYVE1
- MTMR14 -| 1-Phosphatidyl-1D-myo-inositol 3-phosphate (dephosphorylation)
- ATG7 -> ATG12; GABARAPL2 group
- ATG12 --- ATG5
- ATG10 -> ATG12
- ATG16L1/ATG16L2 --- the complex of ATG5 + ATG12
- RAB33B -> ATG16L1/ATG16L2
- the complex of ATG12 + ATG5 + ATG16L1/ATG16L2 -> ATG3
- the complex of ATG12 + ATG5 + ATG16L1/ATG16L2 -> GABARAPL2 group (indirect effect)
- ATG3 -> GABARAPL2 group
- PRKCQ -> GABARAPL2 group (indirect effect)
- ATG4A group (ATG4A, ATG4C, ATG4B, ATG4D) -> GABARAPL2 group
- CFLAR -| ATG3
- Phosphatidylethanolamine --- GABARAPL2 group
- GABARAPL2 group --- SQSTM1 group (SQSTM1, NBR1, OPTN, CALCOCO2, TAX1BP1, WDFY3)
- SQSTM1 group --- UBA52 group (UBA52, UBB, UBC, 123807810 [RP-L40e], 123823703 [RP-S27Ae])
- STX17 --- SNAP29
- SNAP29 --- VAMP8
- YKT6 --- SNAP29
- SNAP29 --- STX7
- GABARAPL2 group --- EPG5; PLEKHM1; VPS11 group (VPS11, VPS16, VPS18, VPS33A, VPS39, VPS41); BIRC6; GORASP2/GORASP1
- EPG5 --- RAB7A/RAB7B
- GORASP2/GORASP1 --- LAMP1/LAMP2
- VPS11 group --- RAB7A/RAB7B
- PLEKHM1 --- RAB7A/RAB7B

Genes:
- PIK3C3 (123826380): phosphatidylinositol 3-kinase catalytic subunit type 3 [K00914; EC 2.7.1.137]
- PIK3CA (123826750): phosphatidylinositol 4,5-bisphosphate 3-kinase catalytic subunit alpha isoform [K00922; EC 2.7.1.153]
- PIK3CB (123830565): phosphatidylinositol 4,5-bisphosphate 3-kinase catalytic subunit beta isoform isoform X1 [K00922; EC 2.7.1.153]
- PIK3CD (123831922): phosphatidylinositol 4,5-bisphosphate 3-kinase catalytic subunit delta isoform isoform X1 [K00922; EC 2.7.1.153]
- PTEN (123829008): phosphatidylinositol 3,4,5-trisphosphate 3-phosphatase and dual-specificity protein phosphatase PTEN [K01110; EC 3.1.3.16, 3.1.3.48, 3.1.3.67]
- CTSB (123814149): cathepsin B isoform X1 [K01363; EC 3.4.22.1]
- 123819465: cathepsin L [K01365; EC 3.4.22.15]
- CTSV (123819480): cathepsin L2 [K01365; EC 3.4.22.15]
- CTSD (123807349): cathepsin D [K01379; EC 3.4.23.5]
- BAD (123829336): bcl2-associated agonist of cell death [K02158]
- BCL2 (123826047): apoptosis regulator Bcl-2 [K02161]
- PIK3R1 (123824527): phosphatidylinositol 3-kinase regulatory subunit alpha isoform X1 [K02649]
- PIK3R2 (123828291): phosphatidylinositol 3-kinase regulatory subunit beta [K02649]
- 123832298: phosphatidylinositol 3-kinase regulatory subunit gamma isoform X1 [K02649]
- HRAS (123807317): GTPase HRas isoform X1 [K02833]
- 123807810: ubiquitin-large subunit ribosomal protein L40e [K02927]
- UBA52 (123828379): ubiquitin-large subunit ribosomal protein L40e [K02927]
- 123823703: ubiquitin-40S ribosomal protein S27a-like [K02977]
- TRAF6 (123809979): TNF receptor-associated factor 6 [K03175; EC 2.3.2.27]
- EIF2S1 (123808178): eukaryotic translation initiation factor 2 subunit 1 [K03237]
- PRKACB (123816440): cAMP-dependent protein kinase catalytic subunit beta isoform X1 [K04345; EC 2.7.11.11]
- PRKACA (123828245): cAMP-dependent protein kinase catalytic subunit alpha [K04345; EC 2.7.11.11]
- RAF1 (123814364): RAF proto-oncogene serine/threonine-protein kinase isoform X1 [K04366; EC 2.7.11.1]
- MAP2K1 (123808110): dual specificity mitogen-activated protein kinase kinase 1 isoform X1 [K04368; EC 2.7.12.2]
- MAP2K2 (123813640): dual specificity mitogen-activated protein kinase kinase 2 [K04369; EC 2.7.12.2]
- MAPK1 (123806569): mitogen-activated protein kinase 1 [K04371; EC 2.7.11.24]
- MAPK3 (123825523): mitogen-activated protein kinase 3 [K04371; EC 2.7.11.24]
- PPP2CB (123807483): serine/threonine-protein phosphatase 2A catalytic subunit beta isoform [K04382; EC 3.1.3.16]
- PPP2CA (123809960): serine/threonine-protein phosphatase 2A catalytic subunit alpha isoform [K04382; EC 3.1.3.16]
- MAP3K7 (123821751): mitogen-activated protein kinase kinase kinase 7 isoform X1 [K04427; EC 2.7.11.25]
- MAPK10 (123806902): mitogen-activated protein kinase 10 isoform X1 [K04440; EC 2.7.11.24]
- MAPK9 (123807193): mitogen-activated protein kinase 9 isoform X1 [K04440; EC 2.7.11.24]
- MAPK8 (123820887): mitogen-activated protein kinase 8 isoform X1 [K04440; EC 2.7.11.24]
- AKT1 (123808608): RAC-alpha serine/threonine-protein kinase [K04456; EC 2.7.11.1]
- AKT2 (123823743): RAC-beta serine/threonine-protein kinase [K04456; EC 2.7.11.1]
- AKT3 (123832297): RAC-gamma serine/threonine-protein kinase [K04456; EC 2.7.11.1]
- INS (123807354): insulin isoform X1 [K04526]
- BCL2L1 (123814855): bcl-2-like protein 1 isoform X1 [K04570]
- RPS6KB1 (123817599): ribosomal protein S6 kinase beta-1 isoform X1 [K04688; EC 2.7.11.1]
- RPS6KB2 (123829298): ribosomal protein S6 kinase beta-2 isoform X1 [K04688; EC 2.7.11.1]
- CFLAR (123824432): CASP8 and FADD-like apoptosis regulator isoform X1 [K04724]
- ITPR1 (123830469): inositol 1,4,5-trisphosphate receptor type 1 isoform X1 [K04958]
- IGF1R (123809769): insulin-like growth factor 1 receptor isoform X1 [K05087; EC 2.7.10.1]
- TBK1 (123812878): serine/threonine-protein kinase TBK1 isoform X1 [K05410; EC 2.7.11.10]
- PRKCD (123814537): protein kinase C delta type [K06068; EC 2.7.11.13]
- PDPK1 (123807097): 3-phosphoinositide-dependent protein kinase 1 [K06276; EC 2.7.11.1]
- LAMP1 (123807613): lysosome-associated membrane glycoprotein 1 isoform X1 [K06528]
- LAMP2 (123827717): lysosome-associated membrane glycoprotein 2 isoform X1 [K06528]
- IRS2 (123807405): insulin receptor substrate 2 isoform X1 [K07187]
- PRKAA1 (123824594): 5'-AMP-activated protein kinase catalytic subunit alpha-1 isoform X1 [K07198; EC 2.7.11.31]
- PRKAA2 (123830412): 5'-AMP-activated protein kinase catalytic subunit alpha-2 isoform X1 [K07198; EC 2.7.11.31]
- MTOR (123831556): serine/threonine-protein kinase mTOR [K07203; EC 2.7.11.1]
- RPTOR (123816937): regulatory-associated protein of mTOR [K07204]
- TSC1 (123823356): hamartin isoform X1 [K07206]
- TSC2 (123807207): tuberin isoform X1 [K07207]
- RHEB (123818003): GTP-binding protein Rheb [K07208]
- STK11 (123813698): serine/threonine-protein kinase STK11 isoform X1 [K07298; EC 2.7.11.1]
- CAMKK2 (123820940): calcium/calmodulin-dependent protein kinase kinase 2 isoform X1 [K07359; EC 2.7.11.17]
- KRAS (123812406): GTPase KRas isoform X1 [K07827]
- NRAS (123804414): GTPase NRas [K07828]
- RRAS (123830304): ras-related protein R-Ras [K07829]
- RRAS2 (123810187): ras-related protein R-Ras2 isoform X1 [K07830]
- MRAS (123830760): ras-related protein M-Ras [K07831]
- RAB1A (123812150): ras-related protein Rab-1A [K07874]
- RAB7A (123826098): ras-related protein Rab-7a [K07897; EC 3.6.5.2]
- RAB7B (123820592): ras-related protein Rab-7b isoform X1 [K07898]
- RAB8A (123828429): ras-related protein Rab-8A [K07901]
- RAB33B (123814128): ras-related protein Rab-33B [K07920]
- RAB39B (123804945): ras-related protein Rab-39B [K07925]
- MLST8 (123807134): target of rapamycin complex subunit LST8 [K08266]
- HIF1A (123808168): hypoxia-inducible factor 1-alpha [K08268]
- ULK2 (123809190): serine/threonine-protein kinase ULK2 isoform X1 [K08269; EC 2.7.11.1]
- DDIT4 (123820937): DNA damage-inducible transcript 4 protein [K08270]
- ATG13 (123809980): autophagy-related protein 13 isoform X1 [K08331]
- PIK3R4 (123830740): phosphoinositide 3-kinase regulatory subunit 4 [K08333; EC 2.7.11.1]
- BECN1 (123817051): beclin-1 isoform X1 [K08334]
- BECN2 (123831963): beclin-2 [K08334]
- ATG12 (123818024): ubiquitin-like protein ATG12 [K08336]
- ATG7 (123814374): ubiquitin-like modifier-activating enzyme ATG7 isoform X1 [K08337]
- ATG5 (123821783): autophagy protein 5 isoform X1 [K08339]
- GABARAPL2 (123806191): gamma-aminobutyric acid receptor-associated protein-like 2 [K08341]
- GABARAP (123809255): gamma-aminobutyric acid receptor-associated protein [K08341]
- GABARAPL1 (123819402): gamma-aminobutyric acid receptor-associated protein-like 1 [K08341]
- ATG4A (123805133): cysteine protease ATG4A [K08342; EC 3.4.22.-]
- ATG4C (123816560): cysteine protease ATG4C isoform X1 [K08342; EC 3.4.22.-]
- ATG4B (123823256): cysteine protease ATG4B [K08342; EC 3.4.22.-]
- ATG4D (123828290): cysteine protease ATG4D isoform X1 [K08342; EC 3.4.22.-]
- ATG3 (123826809): ubiquitin-like-conjugating enzyme ATG3 [K08343]
- STX7 (123821777): syntaxin-7 [K08488]
- STX17 (123819727): syntaxin-17 [K08491]
- SNAP29 (123806626): synaptosomal-associated protein 29 [K08509]
- VAMP8 (123811911): vesicle-associated membrane protein 8 [K08512]
- YKT6 (123811918): synaptobrevin homolog YKT6 [K08516]
- UBB (123809278): ubiquitin B/C [K08770]
- UBC (123821466): ubiquitin B/C [K08770]
- DAPK2 (123808815): death-associated protein kinase 2 isoform X1 [K08803; EC 2.7.11.1]
- DAPK3 (123814053): death-associated protein kinase 3 isoform X1 [K08803; EC 2.7.11.1]
- DAPK1 (123819758): death-associated protein kinase 1 isoform X1 [K08803; EC 2.7.11.1]
- ERN1 (123816997): serine/threonine-protein kinase/endoribonuclease IRE1 [K08852; EC 2.7.11.1, 3.1.26.-]
- EIF2AK3 (123816301): eukaryotic translation initiation factor 2-alpha kinase 3 [K08860; EC 2.7.11.1]
- MAP1LC3C (123805257): microtubule-associated proteins 1A\/1B light chain 3C [K10435]
- MAP1LC3B (123805737): microtubule-associated proteins 1A\/1B light chain 3B [K10435]
- MAP1LC3A (123815010): microtubule-associated proteins 1A\/1B light chain 3A [K10435]
- BIRC6 (123811548): baculoviral IAP repeat-containing protein 6 (apollon) [K10586; EC 2.3.2.23]
- HMGB1 (123822706): high mobility group protein B1 [K10802]
- SH3GLB1 (123816435): endophilin-B1 isoform X1 [K11248]
- TANK (123813487): TRAF family member-associated NF-kappa-B activator isoform X1 [K12650]
- SQSTM1 (123811856): sequestosome-1 isoform X1 [K14381]
- BNIP3 (123828920): BCL2/adenovirus E1B 19 kDa protein-interacting protein 3 [K15464]
- IRS1 (123828676): insulin receptor substrate 1 [K16172]
- AKT1S1 (123830191): proline-rich AKT1 substrate 1 isoform X1 [K16184]
- 123814082: Ras-related GTP-binding protein A/B [K16185]
- RRAGB (123814725): ras-related GTP-binding protein B isoform X1 [K16185]
- RRAGA (123819706): ras-related GTP-binding protein A [K16185]
- RRAGD (123821446): ras-related GTP-binding protein D [K16186]
- RRAGC (123832257): ras-related GTP-binding protein C [K16186]
- EIF2AK4 (123808133): eIF-2-alpha kinase GCN2 [K16196; EC 2.7.11.1]
- IRS4 (123805137): insulin receptor substrate 4 [K17446]
- RB1CC1 (123822877): RB1-inducible coiled-coil protein 1 isoform X1 [K17589]
- ZFYVE1 (123808441): zinc finger FYVE domain-containing protein 1 [K17603]
- 123805604: immunoglobulin-binding protein 1-like [K17606]
- SHLD1 (123814810): shieldin complex subunit 1 isoform X1 [K17606]
- IGBP1 (123824390): immunoglobulin-binding protein 1 [K17606]
- ATG10 (123824692): ubiquitin-like-conjugating enzyme ATG10 isoform X1 [K17888]
- ATG14 (123808461): beclin 1-associated autophagy-related key regulator [K17889]
- ATG16L1 (123823234): autophagy-related protein 16-1 isoform X1 [K17890]
- ATG2B (123808093): autophagy-related protein 2 homolog B isoform X1 [K17906]
- ATG2A (123829358): autophagy-related protein 2 homolog A isoform X1 [K17906]
- ATG9B (123817952): autophagy-related protein 9B isoform X1 [K17907]
- ATG9A (123829017): autophagy-related protein 9A isoform X1 [K17907]
- WIPI2 (123809567): WD repeat domain phosphoinositide-interacting protein 2 isoform X1 [K17908]
- WIPI1 (123817057): WD repeat domain phosphoinositide-interacting protein 1 [K17908]
- AMBRA1 (123810017): activating molecule in BECN1-regulated autophagy protein 1 isoform X1 [K17985]
- NBR1 (123817358): next to BRCA1 gene 1 protein isoform X1 [K17987]
- PRKCQ (123831273): protein kinase C theta type isoform X1 [K18052; EC 2.7.11.13]
- MTMR3 (123810929): myotubularin-related protein 3 isoform X1 [K18082; EC 3.1.3.48, 3.1.3.64, 3.1.3.95]
- MTMR4 (123817060): myotubularin-related protein 4 isoform X1 [K18082; EC 3.1.3.48, 3.1.3.64, 3.1.3.95]
- MTMR14 (123814552): myotubularin-related protein 14 isoform X1 [K18086; EC 3.1.3.64, 3.1.3.95]
- RUBCN (123827065): run domain Beclin-1-interacting and cysteine-rich domain-containing protein isoform X1 [K19330]
- ATG101 (123812644): autophagy-related protein 101 [K19730]
- OPTN (123831214): optineurin [K19946]
- VPS11 (123818811): vacuolar protein sorting-associated protein 11 homolog isoform X1 [K20179]
- VPS16 (123815143): vacuolar protein sorting-associated protein 16 homolog [K20180]
- VPS18 (123808414): vacuolar protein sorting-associated protein 18 homolog [K20181]
- VPS33A (123822724): vacuolar protein sorting-associated protein 33A [K20182]
- VPS39 (123808290): vam6\/Vps39-like protein isoform X1 [K20183]
- VPS41 (123811469): vacuolar protein sorting-associated protein 41 homolog isoform X1 [K20184]
- DEPTOR (123833040): DEP domain-containing mTOR-interacting protein [K20402]
- ATG16L2 (123805638): protein Atg16l2 isoform X1 [K20868]
- SUPT20H (123818649): transcription factor SPT20 homolog isoform X1 [K21245]
- 123829883: transcription factor SPT20 homolog [K21245]
- SUPT20HL2 (123829941): putative transcription factor SPT20 homolog-like 2 [K21245]
- 123829942: transcription factor SPT20 homolog [K21245]
- NRBF2 (123820916): nuclear receptor-binding factor 2 isoform X1 [K21246]
- TP53INP2 (123815067): tumor protein p53-inducible nuclear protein 2 [K21247]
- VMP1 (123817075): vacuole membrane protein 1 [K21248]
- UVRAG (123805520): UV radiation resistance-associated gene protein isoform X1 [K21249]
- TAX1BP1 (123811545): tax1-binding protein 1 [K21347]
- CALCOCO2 (123817543): calcium-binding and coiled-coil domain-containing protein 2 isoform X1 [K21348]
- ULK1 (123822781): serine/threonine-protein kinase ULK1 isoform X1 [K21357; EC 2.7.11.1]
- WDFY3 (123806867): WD repeat and FYVE domain-containing protein 3 isoform X1 [K22262]
- WDR45B (123817673): WD repeat domain phosphoinositide-interacting protein 3 [K22991]
- WDR45 (123832775): WD repeat domain phosphoinositide-interacting protein 4 isoform X1 [K22991]
- PLEKHM1 (123817088): pleckstrin homology domain-containing family M member 1 [K23282]
- C9orf72 (123820122): guanine nucleotide exchange C9orf72 homolog [K23609]
- WDR41 (123824592): WD repeat-containing protein 41 [K23610]
- SMCR8 (123809199): guanine nucleotide exchange protein SMCR8 [K23611]
- EPG5 (123826046): ectopic P granules protein 5 homolog isoform X1 [K23883]
- GORASP2 (123814044): Golgi reassembly-stacking protein [K26797]
- GORASP1 (123830385): Golgi reassembly-stacking protein [K26797]
